pyrimidine nucleobases salvage I

Organism: Kalanchoe laxiflora
Source: KlaxifloraCyc enzyme list, placed on PMN pathways by enzyme name (computationally predicted pathway/genome database)

Identifier: PWY-7183
Synonyms: uracil salvage
Pathway class: Pyrimidine Nucleotide Salvage
Part of: superpathway of pyrimidine ribonucleosides salvage; superpathway of pyrimidine nucleobases salvage
Linked pathways: UMP -> UTP and CTP de novo biosynthesis
Evidence in the reference record: experimental

Summary (from the reference record of this pathway):
General Background The essential ribonucleoside triphosphates (UTP and CTP) can be synthesized either de novo (see superpathway of pyrimidine ribonucleotides de novo biosynthesis) or by utilizing free pyrimidine bases (uracil and cytosine) or their nucleosides (uridine and cytidine) by importing them from the environment. Both free bases and nucleosides can be imported into the cell by specialized transporters [PMID 8982282, 22616996, 22857534]. On the other hand, nucleotides (which are phosphorylated) can not be imported due to their negative charge, and thus can not be salvaged from the environment. Salvage is very important for many types of organisms and cells. Studies with the plant Arabidopsis thaliana showed that uracil salvage is necessary for early development [PMID 19563437] and that uridine salvage plays a crucial role in photoassimilate allocation and partioning [PMID 21828290]. The inability to salvage uracil caused a light-dependent dramatic pale-green to albino phenotype, dwarfism and the inability to produce viable progeny in loss-of-function mutants [PMID 19563437]. In mammals it is generally accepted that only the liver and kidney maintain de novo pyrimidine and purine synthesis, and supply other tissues and organs, including the brain, with pyrimidine nucleosides (mainly uridine) and purine nucleosides and bases for nucleotide synthesis [PMID 11782482, 15772079, 16769123]. Any of the pyrimidine bases and pyrimidine nucleosides can in theory serve as a total source of pyrimidine for ribonucleoside triphosphates biosynthesis (and subsequently for deoxyribonucleoside triphosphates synthesis). It is well documented that yeast prefer to salvage nucleobases, while animals prefer the salvage of nucleosides. About This Pathway The key enzyme in the salvage of the pyrimidine nucleobase uracil is uracil phosphoribosyltransferase (UPRT) (EC 2.4.2.9), which transfers a phosphoribosyl group from 5-phospho-α-D-ribose 1-diphosphate (PRPP) to uracil, generating UMP in a single step. The enzyme is found in archaea, bacteria, lower eukaryotes and plants [PMID 16660311, 216696, 2189783, 8856065, 11773618, 14658380]. This pathway was shown to be the major route for uracil salvage in potato tubers [PMID 12244448]. Mammals lack the enzyme, and thereby are unable to perform the one-step salvage of uracil [PMID 15685165] and are limited to recycling pyrimidine nucleosides via uridine kinases (see pyrimidine ribonucleosides salvage I). Some archaea, bacteria and lower eukaryotes that possess the enzyme cytosine deaminase (EC 3.5.4.1) are also able to salvage exogenously supplied cytosine by converting it to uracil (see pyrimidine nucleobases salvage II).

Steps:
1. 5-phospho-α-D-ribose 1-diphosphate + uracil => diphosphate + UMP (EC 2.4.2.9; URACIL-PRIBOSYLTRANS-RXN)
   enzyme: uracil phosphoribosyltransferase, encoded by Kalax.0816s0004, Kalax.0036s0065, Kalax.0106s0055, Kalax.0110s0056, Kalax.0052s0038, Kalax.0063s0039, Kalax.0402s0033, Kalax.0014s0097, Kalax.0007s0067, Kalax.0159s0054, Kalax.0263s0029, Kalax.0205s0066

Genes (12): Kalax.0816s0004, Kalax.0036s0065, Kalax.0106s0055, Kalax.0110s0056, Kalax.0052s0038, Kalax.0063s0039, Kalax.0402s0033, Kalax.0014s0097, Kalax.0007s0067, Kalax.0159s0054, Kalax.0263s0029, Kalax.0205s0066
